Polyamine metabolism > polyamine degradation > FAD-dependent polyamine oxidase activities > polyamine oxidase (PAO5)
Sequoiadendron giganteum, MapMan bin assignment (PLAZA 5.0)

Identifier: 8.5.2.3
Parent bin: Polyamine metabolism > polyamine degradation > FAD-dependent polyamine oxidase activities

Genes assigned to this bin (2):
- SEGI_19847
- SEGI_30114
